Organism: Fragaria vesca
Source: MapMan bin assignment (PLAZA 5.0)

Reader (7):
FvH4_4g00190, FvH4_3g13840, FvH4_6g36470, FvH4_5g30420, FvH4_4g21030, FvH4_3g45840, FvH4_3g45841

MapMan bin: RNA processing > RNA modification > mRNA methylation > N6-methyladenosine methylation reading
Identifier: 16.5.8.2
Parent bin: RNA processing > RNA modification > mRNA methylation
Child terms with annotated genes: RNA processing > RNA modification > mRNA methylation > N6-methyladenosine methylation reading > methylation reader (ECT) (7)
